Glycolysis in Chelonobacter oris

Class: Carbohydrate degradation. Proteins placed by automatic annotation (unreviewed entries).

Sub-pathway: D-glyceraldehyde 3-phosphate and glycerone phosphate from D-glucose
Step 2 of 4: glucose-6-phosphate isomerase (EC 5.3.1.9). Genes: pgi (OA57_04715, A0A0A3AN03)
  alpha-D-glucose 6-phosphate = beta-D-fructose 6-phosphate [RHEA:11816]
Step 3 of 4: 6-phosphofructokinase (EC 2.7.1.11). Genes: pfkA (OA57_00685, A0A0A3AW67)
  beta-D-fructose 6-phosphate + ATP = beta-D-fructose 1,6-bisphosphate + ADP + H(+) [RHEA:16109]
Step 4 of 4: fructose-bisphosphate aldolase (EC 4.1.2.13). Genes: OA57_11565 (A0A0A3ANV3)
  beta-D-fructose 1,6-bisphosphate = D-glyceraldehyde 3-phosphate + dihydroxyacetone phosphate [RHEA:14729]

Sub-pathway: D-glyceraldehyde 3-phosphate from glycerone phosphate
Step 1 of 1: triose-phosphate isomerase (EC 5.3.1.1). Genes: tpiA (OA57_07900, A0A0A3AKS0)
  D-glyceraldehyde 3-phosphate = dihydroxyacetone phosphate [RHEA:18585]

Sub-pathway: pyruvate from D-glyceraldehyde 3-phosphate
Step 2 of 5: phosphoglycerate kinase (EC 2.7.2.3). Genes: pgk (OA57_11560, A0A0A3AJG1)
  (2R)-3-phosphoglycerate + ATP = (2R)-3-phospho-glyceroyl phosphate + ADP [RHEA:14801]
Step 3 of 5: phosphoglycerate mutase (2,3-diphosphoglycerate-dependent) (EC 5.4.2.11); phosphoglycerate mutase (2,3-diphosphoglycerate-independent) (EC 5.4.2.12). Genes: gpmA (OA57_05650, A0A0A3ALY1)
  (2R)-2-phosphoglycerate = (2R)-3-phosphoglycerate [RHEA:15901]
Step 4 of 5: phosphopyruvate hydratase (EC 4.2.1.11). Genes: eno (OA57_08465, A0A0A3AL11)
  (2R)-2-phosphoglycerate = phosphoenolpyruvate + H2O [RHEA:10164]
Step 5 of 5: pyruvate kinase (EC 2.7.1.40). Genes: OA57_11320 (A0A0A3AJC7)
  pyruvate + ATP = phosphoenolpyruvate + ADP + H(+) [RHEA:18157]
